Glycerophospholipid metabolism in Streptomyces benahoarensis

Class: Membrane lipid metabolism. Proteins placed by automatic annotation (unreviewed entries).

Member: glycerol-3-phosphate dehydrogenase [NAD(P)(+)] (EC 1.1.1.94); glycerol-3-phosphate dehydrogenase (NAD(+)) (EC 1.1.1.8). Genes: gpsA (FNZ23_03655, A0A553ZQ80)
  sn-glycerol 3-phosphate + NAD(+) = dihydroxyacetone phosphate + NADH + H(+) [RHEA:11092]
  sn-glycerol 3-phosphate + NADP(+) = dihydroxyacetone phosphate + NADPH + H(+) [RHEA:11096]
